RNA processing > RNA modification > N6-threonylcarbamoylation > tRNA adenine-N6-methyltransferase
Eucalyptus grandis, MapMan bin assignment (PLAZA 5.0)

Identifier: 16.5.2.4
Parent bin: RNA processing > RNA modification > N6-threonylcarbamoylation

Genes assigned to this bin (1):
- LOC104435987 (tRNA (adenine(37)-N6)-methyltransferase)
